# Protein translocation > chloroplast > thylakoid membrane Sec1 translocation system > component SecA1

Organism: Eucalyptus grandis
Source: MapMan bin assignment (PLAZA 5.0)

Genes assigned to this bin (1):
- LOC104434338 (protein translocase subunit SECA1, chloroplastic)

Identifier: 23.1.5.1
Parent bin: Protein translocation > chloroplast > thylakoid membrane Sec1 translocation system
